Pyridoxal 5'-phosphate salvage in Sphingomonas gellani

Class: Cofactor metabolism. Proteins placed by automatic annotation (unreviewed entries).

Sub-pathway: pyridoxal 5'-phosphate from pyridoxine 5'-phosphate
Step 1 of 1: pyridoxal 5'-phosphate synthase (EC 1.4.3.5). Genes: pdxH (SAMN05192583_1681, A0A1H8CQF8)
  pyridoxine 5'-phosphate + O2 = pyridoxal 5'-phosphate + H2O2 [RHEA:15149]
  pyridoxamine 5'-phosphate + O2 + H2O = pyridoxal 5'-phosphate + H2O2 + NH4(+) [RHEA:15817]
